Protoheme biosynthesis in Rhizobacter koreensis

Class: Porphyrin-containing compound metabolism. Proteins placed by automatic annotation (unreviewed entries).

Sub-pathway: protoheme from protoporphyrin-IX
Step 1 of 1: protoporphyrin ferrochelatase (EC 4.98.1.1); coproporphyrin ferrochelatase (EC 4.99.1.9). Genes: hemH (HQN59_21385, A0A7Y6NS43)
  heme b + 2 H(+) = protoporphyrin IX + Fe(2+) [RHEA:22584]
  Fe-coproporphyrin III + 2 H(+) = coproporphyrin III + Fe(2+) [RHEA:49572]
